MapMan bin: Chromatin organisation > nucleosome remodeling > SWR1 chromatin remodeling complex > component SWC2
Species: Selaginella moellendorffii
Database: MapMan bin assignment (PLAZA 5.0)
Identifier: 12.4.4.2
Parent bin: Chromatin organisation > nucleosome remodeling > SWR1 chromatin remodeling complex

Genes assigned to this bin (1):
- SMO165G0047
